# O-Antigen nucleotide sugar biosynthesis - Microbacterium triticisoli
KEGG pathway mimz00541
Organism: Microbacterium triticisoli (Prokaryotes > Bacteria > Actinomycetota > Microbacterium)
Derived from the reference map by orthology, which does not show that the pathway is active here.
Only part of this genome's gene assignments is listed here.
Class: Metabolism > Glycan biosynthesis and metabolism

Reactions:
* UDP-N-acetyl-alpha-D-glucosamine <=> UDP-N-acetyl-D-mannosamine (R00420, EC 5.1.3.14). Catalysed by UDP-N-acetylglucosamine 2-epimerase (non-hydrolysing): wecB (OED01_05545).
* D-Mannose 1-phosphate <=> GDP-mannose. GTP + D-Mannose 1-phosphate <=> Diphosphate + GDP-mannose (R00885, EC 2.7.7.13). Catalysed by mannose-1-phosphate guanylyltransferase: OED01_10900.
* D-Glucose 1-phosphate <=> UDP-glucose. UTP + D-Glucose 1-phosphate <=> Diphosphate + UDP-glucose (R00289, EC 2.7.7.9). Catalysed by UTP--glucose-1-phosphate uridylyltransferase: galU (OED01_04480).
* N-Acetyl-alpha-D-glucosamine 1-phosphate => UDP-N-acetyl-alpha-D-glucosamine. UTP + N-Acetyl-alpha-D-glucosamine 1-phosphate <=> Diphosphate + UDP-N-acetyl-alpha-D-glucosamine (R00416, EC 2.7.7.23). Catalysed by bifunctional UDP-N-acetylglucosamine pyrophosphorylase / glucosamine-1-phosphate N-acetyltransferase: glmU (OED01_11030).
